A KEGG organism pathway
Organism: Lysinibacter sp. HNR (Prokaryotes > Bacteria > Actinomycetota > Lysinibacter)
Projected from a reference pathway through KEGG orthologs, so not all of it need apply to this organism.
Only part of this genome's gene assignments is listed here.

## Reaction sequence 1
1) 5-Phospho-alpha-D-ribose 1-diphosphate <=> 1-(5-Phospho-D-ribosyl)-ATP. 1-(5-Phospho-D-ribosyl)-ATP + Diphosphate <=> ATP + 5-Phospho-alpha-D-ribose 1-diphosphate (R01071, EC 2.4.2.17). Catalysed by ATP phosphoribosyltransferase: hisG (FrondiHNR_07665).
2) 1-(5-Phospho-D-ribosyl)-ATP => Phosphoribosyl-AMP. 1-(5-Phospho-D-ribosyl)-ATP + H2O <=> Phosphoribosyl-AMP + Diphosphate (R04035, EC 3.6.1.31). Catalysed by phosphoribosyl-ATP pyrophosphohydrolase: FrondiHNR_07670.
3) Phosphoribosyl-AMP => 5-(5-Phospho-D-ribosylaminoformimino)-1-(5-phosphoribosyl)-imidazole-4-carboxamide. Phosphoribosyl-AMP + H2O <=> 5-(5-Phospho-D-ribosylaminoformimino)-1-(5-phosphoribosyl)-imidazole-4-carboxamide (R04037, EC 3.5.4.19). Catalysed by phosphoribosyl-AMP cyclohydrolase: hisI (FrondiHNR_07655).
4) 5-(5-Phospho-D-ribosylaminoformimino)-1-(5-phosphoribosyl)-imidazole-4-carboxamide <=> N-(5'-Phospho-D-1'-ribulosylformimino)-5-amino-1-(5''-phospho-D-ribosyl)-4-imidazolecarboxamide (R04640, EC 5.3.1.16). Catalysed by phosphoribosyl isomerase A: priA (FrondiHNR_03035).
5) N-(5'-Phospho-D-1'-ribulosylformimino)-5-amino-1-(5''-phospho-D-ribosyl)-4-imidazolecarboxamide => D-erythro-1-(Imidazol-4-yl)glycerol 3-phosphate. N-(5'-Phospho-D-1'-ribulosylformimino)-5-amino-1-(5''-phospho-D-ribosyl)-4-imidazolecarboxamide + L-Glutamine <=> D-erythro-1-(Imidazol-4-yl)glycerol 3-phosphate + 1-(5'-Phosphoribosyl)-5-amino-4-imidazolecarboxamide + L-Glutamate (R04558, EC 4.3.2.10). Catalysed by imidazole glycerol-phosphate synthase subunit HisF: hisF (FrondiHNR_07660); imidazole glycerol-phosphate synthase subunit HisH: hisH (FrondiHNR_03030).
6) D-erythro-1-(Imidazol-4-yl)glycerol 3-phosphate => 3-(Imidazol-4-yl)-2-oxopropyl phosphate. D-erythro-1-(Imidazol-4-yl)glycerol 3-phosphate <=> 3-(Imidazol-4-yl)-2-oxopropyl phosphate + H2O (R03457, EC 4.2.1.19). Catalysed by imidazoleglycerol-phosphate dehydratase: hisB (FrondiHNR_03025).
7) 3-(Imidazol-4-yl)-2-oxopropyl phosphate <=> L-Histidinol phosphate. L-Histidinol phosphate + 2-Oxoglutarate <=> 3-(Imidazol-4-yl)-2-oxopropyl phosphate + L-Glutamate (R03243, EC 2.6.1.9). Catalysed by histidinol-phosphate aminotransferase: FrondiHNR_01320, FrondiHNR_03020, FrondiHNR_12890.
8) L-Histidinol phosphate => L-Histidinol. L-Histidinol phosphate + H2O <=> L-Histidinol + Orthophosphate (R03013, EC 3.1.3.15). Catalysed by histidinol-phosphatase: FrondiHNR_09330.
9) L-Histidinol => L-Histidinal. L-Histidinol + NAD+ <=> L-Histidinal + NADH + H+ (R03012, EC 1.1.1.23). Catalysed by histidinol dehydrogenase: hisD (FrondiHNR_07030).
10) L-Histidinal => L-Histidine. L-Histidinal + H2O + NAD+ <=> L-Histidine + NADH + H+ (R01163, EC 1.1.1.23). Catalysed by histidinol dehydrogenase: hisD.

## Reaction sequence 2 (genes listed for only part of it)
1) L-Histidine => Urocanate. L-Histidine <=> Urocanate + Ammonia (R01168, EC 4.3.1.3). Catalysed by histidine ammonia-lyase: hutH (FrondiHNR_02180).
2) Urocanate => 4-Imidazolone-5-propanoate. 4-Imidazolone-5-propanoate <=> Urocanate + H2O (R02914, EC 4.2.1.49). Catalysed by urocanate hydratase: FrondiHNR_02155.
3) 4-Imidazolone-5-propanoate => N-Formimino-L-glutamate. 4-Imidazolone-5-propanoate + H2O <=> N-Formimino-L-glutamate (R02288, EC 3.5.2.7). Catalysed by imidazolonepropionase: hutI (FrondiHNR_02160).
4) N-Formimino-L-glutamate => N-Formyl-L-glutamate. Reaction R02286.
5) N-Formyl-L-glutamate => L-Glutamate. Reaction R00525.
* Alternative to steps 4-5: N-Formimino-L-glutamate => L-Glutamate. N-Formimino-L-glutamate + H2O <=> L-Glutamate + Formamide (R02285, EC 3.5.3.8). Catalysed by formiminoglutamase: FrondiHNR_02175.

## Further reactions
* Imidazole-4-acetaldehyde => Imidazole-4-acetate. Imidazole-4-acetaldehyde + NAD+ + H2O <=> Imidazole-4-acetate + NADH + H+ (R04065, EC 1.2.1.3). Catalysed by aldehyde dehydrogenase (NAD+): FrondiHNR_10410.

Name of this pathway: Histidine metabolism - Lysinibacter sp. HNR
KEGG pathway lyh00340
Class: Metabolism > Amino acid metabolism

## Modules complete in this genome
* Histidine biosynthesis, PRPP => histidine (M00026)
* Histidine degradation, histidine => N-formiminoglutamate => glutamate (M00045)
